Sulfur metabolism - Rugositalea oryzae
KEGG pathway rhz00920
Organism: Rugositalea oryzae (Prokaryotes > Bacteria > Alphaproteobacteria > Rugositalea)
The steps and any description are KEGG's general ones. This genome's genes are matched to them by orthology.
Class: Metabolism > Energy metabolism

Sulfur is an essential element for life and the metabolism of organic sulfur compounds plays an important role in the global sulfur cycle. Sulfur occurs in various oxidation states ranging from +6 in sulfate to -2 in sulfide (H2S). Sulfate reduction can occur in both an energy consuming assimilatory pathway and an energy producing dissimilatory pathway. The assimilatory pathway, which is found in a wide range of organisms, produces reduced sulfur compounds for the biosynthesis of S-containing amino acids and does not lead to direct excretion of sulfide. In the dissimilatory pathway, which is restricted to obligatory anaerobic bacterial and archaeal lineages, sulfate (or sulfur) is the terminal electron acceptor of the respiratory chain producing large quantities of inorganic sulfide. Both pathways start from the activation of sulfate by reaction with ATP to form adenylyl sulfate (APS). In the assimilatory pathway APS is converted to 3'-phosphoadenylyl sulfate (PAPS) and then reduced to sulfite, and sulfite is further reduced to sulfide by the assimilatory sulfite reductase. In the dissimilatory pathway APS is directly reduced to sulfite, and sulfite is further reduced to sulfide by the dissimilatory sulfite reductase. The capacity for oxidation of sulfur is quite widespread among bacteria and archaea, comprising phototrophs and chemolithoautotrophs. The SOX (sulfur-oxidation) system is a well-known sulfur oxidation pathway and is found in both photosynthetic and non-photosynthetic sulfur-oxidizing bacteria. Green sulfur bacteria and purple sulfur bacteria carry out anoxygenic photosynthesis with reduced sulfur compounds such as sulfide and elemental sulfur, as well as thiosulfate (in some species with the SOX system), as the electron donor for photoautotrophic growth. In some chemolithoautotrophic sulfur oxidizers (such as Thiobacillus denitrificans), it has been suggested that dissimilatory sulfur reduction enzymes operate in the reverse direction, forming a sulfur oxidation pathway from sulfite to APS and then to sulfate.

Assimilatory sulfate reduction, sulfate => H2S (module M00176, complete in this genome):
Step 1: Sulfate <=> Adenylyl sulfate. ATP + Sulfate <=> Diphosphate + Adenylyl sulfate (R00529, EC 2.7.7.4). Catalysed by bifunctional enzyme CysN/CysC: RHPLAN_51790; sulfate adenylyltransferase subunit 2: RHPLAN_51780.
Step 2: Adenylyl sulfate => 3'-Phosphoadenylyl sulfate. ATP + Adenylyl sulfate <=> ADP + 3'-Phosphoadenylyl sulfate (R00509, EC 2.7.1.25). Catalysed by bifunctional enzyme CysN/CysC: RHPLAN_51790.
Step 3: 3'-Phosphoadenylyl sulfate => Sulfite. Thioredoxin + 3'-Phosphoadenylyl sulfate <=> Thioredoxin disulfide + Sulfite + Adenosine 3',5'-bisphosphate (R02021, EC 1.8.4.8). Catalysed by phosphoadenosine phosphosulfate reductase: RHPLAN_31280.
Step 4: Sulfite <=> Hydrogen sulfide. Hydrogen sulfide + 3 NADP+ + 3 H2O <=> Sulfite + 3 NADPH + 3 H+ (R00858, EC 1.8.1.2). Catalysed by sulfite reductase (NADPH) flavoprotein alpha-component: RHPLAN_53730; sulfite reductase (NADPH) hemoprotein beta-component: RHPLAN_31320.

Cysteine biosynthesis, serine => cysteine (module M00021, complete in this genome):
Step 1: L-Serine => O-Acetyl-L-serine. L-Serine + Acetyl-CoA <=> O-Acetyl-L-serine + CoA (R00586, EC 2.3.1.30). Catalysed by serine O-acetyltransferase: RHPLAN_43090.
Step 2: O-Acetyl-L-serine + Hydrogen sulfide => L-Cysteine. O-Acetyl-L-serine + Hydrogen sulfide <=> L-Cysteine + Acetate (R00897, EC 2.5.1.47). Catalysed by cysteine synthase: RHPLAN_33660.

Dimethylsulfoniopropionate (DMSP) degradation, demethylation pathway, DMSP => methanethiol (module M00990, partly present):
Step 1: S,S-Dimethyl-beta-propiothetin => 3-(Methylthio)propanoate. Reaction R10333. No gene is listed for this step.
Step 2: 3-(Methylthio)propanoate => 3-(Methylthio)propanoyl-CoA. ATP + 3-(Methylthio)propanoate + CoA <=> AMP + Diphosphate + 3-(Methylthio)propanoyl-CoA (R10820, EC 6.2.1.44). Catalysed by 3-(methylthio)propionyl---CoA ligase: RHPLAN_18080, RHPLAN_26150.
Step 3: 3-(Methylthio)propanoyl-CoA => 3-(Methylthio)acryloyl-CoA. 3-(Methylthio)propanoyl-CoA + Acceptor <=> 3-(Methylthio)acryloyl-CoA + Reduced acceptor (R11130, EC 1.3.99.41). Catalysed by 3-(methylsulfanyl)propanoyl-CoA dehydrogenase: RHPLAN_26480, RHPLAN_64230.
Step 4: 3-(Methylthio)acryloyl-CoA => Methanethiol + Acetaldehyde. 3-(Methylthio)acryloyl-CoA + 2 H2O <=> Acetaldehyde + Methanethiol + CoA + CO2 (R10936, EC 4.2.1.155). Catalysed by (methylthio)acryloyl-CoA hydratase: RHPLAN_62540, RHPLAN_69940.

Further reactions:
Thiosulfate => Sulfate. Thiosulfate + 5 H2O + 8 Ferricytochrome c <=> 2 Sulfate + 8 Ferrocytochrome c + 10 H+ (R10151). Catalysed by L-cysteine S-thiosulfotransferase: RHPLAN_09250, RHPLAN_54740; L-cysteine S-thiosulfotransferase: RHPLAN_09280, RHPLAN_54730; S-sulfosulfanyl-L-cysteine sulfohydrolase: RHPLAN_54770; sulfane dehydrogenase subunit SoxC: RHPLAN_07030, RHPLAN_21610, RHPLAN_44710, RHPLAN_62720; sulfur-oxidizing protein SoxY: RHPLAN_09270, RHPLAN_54750; sulfur-oxidizing protein SoxZ: RHPLAN_09260, RHPLAN_54760; S-disulfanyl-L-cysteine oxidoreductase SoxD: RHPLAN_07040, RHPLAN_21620, RHPLAN_44720, RHPLAN_62710.
Hydrogen sulfide => Sulfur. Hydrogen sulfide + 2 Ferricytochrome c <=> Sulfur + 2 Ferrocytochrome c + 2 H+ (R09499, EC 1.8.2.3). Catalysed by sulfide dehydrogenase [flavocytochrome c] flavoprotein chain: RHPLAN_09290.
3'-Phosphoadenylyl sulfate => Adenylyl sulfate. 3'-Phosphoadenylyl sulfate + H2O <=> Adenylyl sulfate + Orthophosphate (R00508, EC 3.1.3.7). Catalysed by 3'(2'), 5'-bisphosphate nucleotidase: RHPLAN_51770.
O-Succinyl-L-homoserine + Hydrogen sulfide => Succinate + L-Homocysteine. O-Succinyl-L-homoserine + Hydrogen sulfide <=> L-Homocysteine + Succinate (R01288, EC 2.5.1.48, 2.5.1.-). Catalysed by cystathionine gamma-synthase: RHPLAN_27160, RHPLAN_66180; O-succinylhomoserine sulfhydrylase: RHPLAN_64600.
Sulfite => Sulfate. Sulfite + Quinone + H2O <=> Sulfate + Hydroquinone (R11487, EC 1.8.5.6). Catalysed by sulfite dehydrogenase (quinone) subunit SoeA: RHPLAN_04100; sulfite dehydrogenase (quinone) subunit SoeB: RHPLAN_04090; sulfite dehydrogenase (quinone) subunit SoeC: RHPLAN_04080.
Methanethiol => Dimethyl sulfide. S-Adenosyl-L-methionine + Methanethiol <=> S-Adenosyl-L-homocysteine + Dimethyl sulfide (R11546, EC 2.1.1.334). Catalysed by methanethiol S-methyltransferase: RHPLAN_57630.
Thiosulfate => Sulfite. Thiosulfate + Cyanide ion <=> Sulfite + Thiocyanate (R01931, EC 2.8.1.1). Catalysed by thiosulfate/3-mercaptopyruvate sulfurtransferase: RHPLAN_33650, RHPLAN_66880.
L-Homoserine => O-Succinyl-L-homoserine. Succinyl-CoA + L-Homoserine <=> CoA + O-Succinyl-L-homoserine (R01777, EC 2.3.1.46). Catalysed by homoserine O-acetyltransferase/O-succinyltransferase: RHPLAN_08480, RHPLAN_12210.
Alkanesulfonate => Sulfite. Alkanesulfonate + Reduced FMN + Oxygen <=> Aldehyde + FMN + Sulfite + H2O (R07210, EC 1.14.14.5). Catalysed by alkanesulfonate monooxygenase: RHPLAN_44900.
Dimethyl sulfone => Methanesulfonic acid. Dimethyl sulfone + 2 Reduced FMN + 2 Oxygen <=> Methanesulfonic acid + Formaldehyde + 2 FMN + 2 H2O (R10203, EC 1.14.14.35). Catalysed by dimethylsulfone monooxygenase: RHPLAN_22460, RHPLAN_70440.
Methanesulfonic acid => Sulfite. Methanesulfonic acid + Reduced FMN + Oxygen <=> FMN + Sulfite + H2O + Formaldehyde (R10206, EC 1.14.14.34, 1.14.14.5). Catalysed by alkanesulfonate monooxygenase: RHPLAN_44900.

Other genes on the map:
RHPLAN_47030: sulfate ABC transporter substrate-binding protein [K23163]
RHPLAN_57390: sulfate ABC transporter substrate-binding protein [K23163]
RHPLAN_57380: sulfate ABC transporter, permease protein CysT [K02046]
RHPLAN_57370: sulfate transport system permease protein CysW [K02047]
RHPLAN_57360: sulfate ABC transporter, ATP-binding protein, putative [K02045; EC 7.3.2.3]
RHPLAN_08830: ABC transporter substrate-binding protein [K15553]
RHPLAN_09080: ABC-type nitrate/sulfonate/bicarbonate transport systems periplasmic components-like protein [K15553]
RHPLAN_09090: ABC-type nitrate/sulfonate/bicarbonate transport systems periplasmic components-like protein [K15553]
RHPLAN_17730: NMT1/THI5 like domain-containing protein [K15553]
RHPLAN_29440: ABC transporter substrate-binding protein [K15553]
RHPLAN_38630: nitrate/sulfonate/bicarbonate ABC transporter periplasmic protein [K15553]
RHPLAN_57290: ABC transporter substrate-binding protein [K15553]
RHPLAN_64300: ABC-type nitrate/sulfonate/bicarbonate transport system, periplasmic component [K15553]
RHPLAN_70400: ABC transporter substrate-binding protein [K15553]
RHPLAN_09040: ABC transporter permease [K15554]
RHPLAN_09060: ABC transporter permease [K15554]
RHPLAN_29450: ABC transporter permease [K15554]
RHPLAN_57300: ABC transporter permease [K15554]
RHPLAN_70390: ABC transporter permease [K15554]
RHPLAN_09050: nitrate/sulfonate/bicarbonate ABC transporter ATPase [K15555; EC 7.6.2.14]
RHPLAN_29430: ABC transporter ATP-binding protein [K15555; EC 7.6.2.14]
RHPLAN_47410: nitrate/sulfonate/bicarbonate ABC transporter ATPase [K15555; EC 7.6.2.14]
RHPLAN_57320: ABC-type nitrate/sulfonate/bicarbonate transport protein [K15555; EC 7.6.2.14]
RHPLAN_70410: ABC transporter ATP-binding protein [K15555; EC 7.6.2.14]

Modules complete in this genome:
Cysteine biosynthesis, serine => cysteine (M00021)
Assimilatory sulfate reduction, sulfate => H2S (M00176)
Sulfur oxidation, SOX system, thiosulfate => sulfate (M00595)
